Regulon: gene08479-v1.0-hybrid targets (part 1 of 2)
Species: Fragaria vesca
Database: PlantRegMap
Method: promoter scan with the factor's binding motif, no further support

Genes with the motif in their promoter (2396):
gene06390-v1.0-hybrid, gene28953-v1.0-hybrid, gene35195-v1.0-hybrid, gene20572-v1.0-hybrid, gene21491-v1.0-hybrid, gene15350-v1.0-hybrid, gene10744-v1.0-hybrid, gene22339-v1.0-hybrid, gene12741-v1.0-hybrid, gene29532-v1.0-hybrid, gene12762-v1.0-hybrid, gene27161-v1.0-hybrid, gene16408-v1.0-hybrid, gene03315-v1.0-hybrid, gene05352-v1.0-hybrid, gene31997-v1.0-hybrid, gene01643-v1.0-hybrid, gene17285-v1.0-hybrid, gene14257-v1.0-hybrid, gene02487-v1.0-hybrid, gene17028-v1.0-hybrid, gene28218-v1.0-hybrid, gene10563-v1.0-hybrid, gene28511-v1.0-hybrid, gene04947-v1.0-hybrid,
gene34622-v1.0-hybrid, gene07961-v1.0-hybrid, gene15608-v1.0-hybrid, gene20443-v1.0-hybrid, gene32548-v1.0-hybrid, gene23671-v1.0-hybrid, gene23130-v1.0-hybrid, gene01438-v1.0-hybrid, gene08807-v1.0-hybrid, gene27068-v1.0-hybrid, gene13528-v1.0-hybrid, gene14042-v1.0-hybrid, gene21379-v1.0-hybrid, gene23965-v1.0-hybrid, gene09166-v1.0-hybrid, gene14903-v1.0-hybrid, gene13458-v1.0-hybrid, gene17863-v1.0-hybrid, gene16500-v1.0-hybrid, gene17182-v1.0-hybrid, gene12039-v1.0-hybrid, gene13538-v1.0-hybrid, gene24023-v1.0-hybrid, gene26706-v1.0-hybrid, gene10062-v1.0-hybrid,
gene31007-v1.0-hybrid, gene14312-v1.0-hybrid, gene09122-v1.0-hybrid, gene11799-v1.0-hybrid, gene21819-v1.0-hybrid, gene32118-v1.0-hybrid, gene31280-v1.0-hybrid, gene20577-v1.0-hybrid, gene35097-v1.0-hybrid, gene29066-v1.0-hybrid, gene21001-v1.0-hybrid, gene31198-v1.0-hybrid, gene24817-v1.0-hybrid, gene32531-v1.0-hybrid, gene06677-v1.0-hybrid, gene08501-v1.0-hybrid, gene28522-v1.0-hybrid, gene10359-v1.0-hybrid, gene08273-v1.0-hybrid, gene18239-v1.0-hybrid, gene13588-v1.0-hybrid, gene03444-v1.0-hybrid, gene23475-v1.0-hybrid, gene07041-v1.0-hybrid, gene15954-v1.0-hybrid,
gene06077-v1.0-hybrid, gene29999-v1.0-hybrid, gene05510-v1.0-hybrid, gene16694-v1.0-hybrid, gene28073-v1.0-hybrid, gene31199-v1.0-hybrid, gene32152-v1.0-hybrid, gene04872-v1.0-hybrid, gene12705-v1.0-hybrid, gene23810-v1.0-hybrid, gene35150-v1.0-hybrid, gene04186-v1.0-hybrid, gene12936-v1.0-hybrid, gene05075-v1.0-hybrid, gene34712-v1.0-hybrid, gene04957-v1.0-hybrid, gene20141-v1.0-hybrid, gene29345-v1.0-hybrid, gene22851-v1.0-hybrid, gene15419-v1.0-hybrid, gene12040-v1.0-hybrid, gene25948-v1.0-hybrid, gene31061-v1.0-hybrid, gene34476-v1.0-hybrid, gene17541-v1.0-hybrid,
gene21927-v1.0-hybrid, gene10844-v1.0-hybrid, gene21444-v1.0-hybrid, gene05500-v1.0-hybrid, gene23904-v1.0-hybrid, gene18520-v1.0-hybrid, gene21322-v1.0-hybrid, gene28097-v1.0-hybrid, gene30699-v1.0-hybrid, gene34631-v1.0-hybrid, gene03788-v1.0-hybrid, gene12723-v1.0-hybrid, gene16506-v1.0-hybrid, gene03467-v1.0-hybrid, gene11559-v1.0-hybrid, gene01389-v1.0-hybrid, gene24535-v1.0-hybrid, gene28341-v1.0-hybrid, gene26131-v1.0-hybrid, gene10352-v1.0-hybrid, gene01871-v1.0-hybrid, gene22314-v1.0-hybrid, gene22744-v1.0-hybrid, gene04464-v1.0-hybrid, gene29932-v1.0-hybrid,
gene12041-v1.0-hybrid, gene21138-v1.0-hybrid, gene17950-v1.0-hybrid, gene25873-v1.0-hybrid, gene01757-v1.0-hybrid, gene23080-v1.0-hybrid, gene25289-v1.0-hybrid, gene15848-v1.0-hybrid, gene20007-v1.0-hybrid, gene32107-v1.0-hybrid, gene22062-v1.0-hybrid, gene15544-v1.0-hybrid, gene19789-v1.0-hybrid, gene24769-v1.0-hybrid, gene09463-v1.0-hybrid, gene15120-v1.0-hybrid, gene28991-v1.0-hybrid, gene29875-v1.0-hybrid, gene10309-v1.0-hybrid, gene31686-v1.0-hybrid, gene25055-v1.0-hybrid, gene16926-v1.0-hybrid, gene04559-v1.0-hybrid, gene28298-v1.0-hybrid, gene19488-v1.0-hybrid,
gene00304-v1.0-hybrid, gene06890-v1.0-hybrid, gene16970-v1.0-hybrid, gene18922-v1.0-hybrid, gene31156-v1.0-hybrid, gene01911-v1.0-hybrid, gene00946-v1.0-hybrid, gene00792-v1.0-hybrid, gene32623-v1.0-hybrid, gene11211-v1.0-hybrid, gene08181-v1.0-hybrid, gene10743-v1.0-hybrid, gene01429-v1.0-hybrid, gene17956-v1.0-hybrid, gene23655-v1.0-hybrid, gene06682-v1.0-hybrid, gene11018-v1.0-hybrid, gene20609-v1.0-hybrid, gene15526-v1.0-hybrid, gene08877-v1.0-hybrid, gene34552-v1.0-hybrid, gene25802-v1.0-hybrid, gene01073-v1.0-hybrid, gene24180-v1.0-hybrid, gene18492-v1.0-hybrid,
gene10410-v1.0-hybrid, gene17526-v1.0-hybrid, gene25399-v1.0-hybrid, gene29770-v1.0-hybrid, gene12005-v1.0-hybrid, gene20138-v1.0-hybrid, gene00092-v1.0-hybrid, gene21282-v1.0-hybrid, gene28347-v1.0-hybrid, gene13576-v1.0-hybrid, gene29572-v1.0-hybrid, gene20593-v1.0-hybrid, gene06569-v1.0-hybrid, gene22679-v1.0-hybrid, gene02525-v1.0-hybrid, gene29666-v1.0-hybrid, gene06159-v1.0-hybrid, gene34280-v1.0-hybrid, gene10204-v1.0-hybrid, gene05602-v1.0-hybrid, gene07373-v1.0-hybrid, gene26471-v1.0-hybrid, gene30095-v1.0-hybrid, gene10180-v1.0-hybrid, gene18385-v1.0-hybrid,
gene20185-v1.0-hybrid, gene06877-v1.0-hybrid, gene17148-v1.0-hybrid, gene05627-v1.0-hybrid, gene09848-v1.0-hybrid, gene25442-v1.0-hybrid, gene03448-v1.0-hybrid, gene14454-v1.0-hybrid, gene16607-v1.0-hybrid, gene23118-v1.0-hybrid, gene15981-v1.0-hybrid, gene15152-v1.0-hybrid, gene04556-v1.0-hybrid, gene31176-v1.0-hybrid, gene06509-v1.0-hybrid, gene22501-v1.0-hybrid, gene26194-v1.0-hybrid, gene28929-v1.0-hybrid, gene29904-v1.0-hybrid, gene21021-v1.0-hybrid, gene02550-v1.0-hybrid, gene27963-v1.0-hybrid, gene21682-v1.0-hybrid, gene30967-v1.0-hybrid, gene15049-v1.0-hybrid,
gene23856-v1.0-hybrid, gene13259-v1.0-hybrid, gene30813-v1.0-hybrid, gene01552-v1.0-hybrid, gene20247-v1.0-hybrid, gene25996-v1.0-hybrid, gene27194-v1.0-hybrid, gene11810-v1.0-hybrid, gene00965-v1.0-hybrid, gene30958-v1.0-hybrid, gene22343-v1.0-hybrid, gene20338-v1.0-hybrid, gene31586-v1.0-hybrid, gene27267-v1.0-hybrid, gene18848-v1.0-hybrid, gene01982-v1.0-hybrid, gene08329-v1.0-hybrid, gene01236-v1.0-hybrid, gene11843-v1.0-hybrid, gene01470-v1.0-hybrid, gene12648-v1.0-hybrid, gene15771-v1.0-hybrid, gene02506-v1.0-hybrid, gene09972-v1.0-hybrid, gene14039-v1.0-hybrid,
gene18828-v1.0-hybrid, gene22646-v1.0-hybrid, gene26110-v1.0-hybrid, gene29409-v1.0-hybrid, gene18909-v1.0-hybrid, gene00699-v1.0-hybrid, gene22899-v1.0-hybrid, gene28913-v1.0-hybrid, gene26920-v1.0-hybrid, gene16797-v1.0-hybrid, gene07701-v1.0-hybrid, gene01487-v1.0-hybrid, gene30622-v1.0-hybrid, gene26880-v1.0-hybrid, gene03897-v1.0-hybrid, gene19670-v1.0-hybrid, gene03750-v1.0-hybrid, gene35206-v1.0-hybrid, gene15759-v1.0-hybrid, gene06885-v1.0-hybrid, gene13788-v1.0-hybrid, gene16018-v1.0-hybrid, gene00740-v1.0-hybrid, gene11039-v1.0-hybrid, gene25366-v1.0-hybrid,
gene20998-v1.0-hybrid, gene25654-v1.0-hybrid, gene32355-v1.0-hybrid, gene00540-v1.0-hybrid, gene12990-v1.0-hybrid, gene04388-v1.0-hybrid, gene31097-v1.0-hybrid, gene11596-v1.0-hybrid, gene23057-v1.0-hybrid, gene30494-v1.0-hybrid, gene26525-v1.0-hybrid, gene16092-v1.0-hybrid, gene21837-v1.0-hybrid, gene13972-v1.0-hybrid, gene21266-v1.0-hybrid, gene28908-v1.0-hybrid, gene03048-v1.0-hybrid, gene31277-v1.0-hybrid, gene11328-v1.0-hybrid, gene21073-v1.0-hybrid, gene23530-v1.0-hybrid, gene06470-v1.0-hybrid, gene12643-v1.0-hybrid, gene12864-v1.0-hybrid, gene08838-v1.0-hybrid,
gene29327-v1.0-hybrid, gene34884-v1.0-hybrid, gene25305-v1.0-hybrid, gene34684-v1.0-hybrid, gene13037-v1.0-hybrid, gene21018-v1.0-hybrid, gene11913-v1.0-hybrid, gene13661-v1.0-hybrid, gene30283-v1.0-hybrid, gene03581-v1.0-hybrid, gene16733-v1.0-hybrid, gene20088-v1.0-hybrid, gene26398-v1.0-hybrid, gene26944-v1.0-hybrid, gene23656-v1.0-hybrid, gene29890-v1.0-hybrid, gene21389-v1.0-hybrid, gene03601-v1.0-hybrid, gene26231-v1.0-hybrid, gene13064-v1.0-hybrid, gene17932-v1.0-hybrid, gene29154-v1.0-hybrid, gene01162-v1.0-hybrid, gene29760-v1.0-hybrid, gene05855-v1.0-hybrid,
gene13302-v1.0-hybrid, gene05530-v1.0-hybrid, gene21986-v1.0-hybrid, gene18365-v1.0-hybrid, gene30290-v1.0-hybrid, gene00848-v1.0-hybrid, gene28857-v1.0-hybrid, gene26800-v1.0-hybrid, gene21044-v1.0-hybrid, gene29837-v1.0-hybrid, gene06427-v1.0-hybrid, gene31760-v1.0-hybrid, gene03334-v1.0-hybrid, gene28701-v1.0-hybrid, gene26097-v1.0-hybrid, gene21947-v1.0-hybrid, gene30586-v1.0-hybrid, gene07994-v1.0-hybrid, gene28575-v1.0-hybrid, gene18009-v1.0-hybrid, gene05700-v1.0-hybrid, gene08300-v1.0-hybrid, gene05670-v1.0-hybrid, gene18315-v1.0-hybrid, gene28716-v1.0-hybrid,
gene20119-v1.0-hybrid, gene30150-v1.0-hybrid, gene07061-v1.0-hybrid, gene35072-v1.0-hybrid, gene11311-v1.0-hybrid, gene00239-v1.0-hybrid, gene21487-v1.0-hybrid, gene30623-v1.0-hybrid, gene09535-v1.0-hybrid, gene00226-v1.0-hybrid, gene02021-v1.0-hybrid, gene09587-v1.0-hybrid, gene03553-v1.0-hybrid, gene28524-v1.0-hybrid, gene04348-v1.0-hybrid, gene03166-v1.0-hybrid, gene09732-v1.0-hybrid, gene18616-v1.0-hybrid, gene11324-v1.0-hybrid, gene30492-v1.0-hybrid, gene15947-v1.0-hybrid, gene33960-v1.0-hybrid, gene17715-v1.0-hybrid, gene16132-v1.0-hybrid, gene00143-v1.0-hybrid,
gene02212-v1.0-hybrid, gene32171-v1.0-hybrid, gene15635-v1.0-hybrid, gene03542-v1.0-hybrid, gene29897-v1.0-hybrid, gene15334-v1.0-hybrid, gene14085-v1.0-hybrid, gene28695-v1.0-hybrid, gene23597-v1.0-hybrid, gene18799-v1.0-hybrid, gene02592-v1.0-hybrid, gene23703-v1.0-hybrid, gene30162-v1.0-hybrid, gene27938-v1.0-hybrid, gene12591-v1.0-hybrid, gene27189-v1.0-hybrid, gene00903-v1.0-hybrid, gene15811-v1.0-hybrid, gene29145-v1.0-hybrid, gene04773-v1.0-hybrid, gene01732-v1.0-hybrid, gene13703-v1.0-hybrid, gene18228-v1.0-hybrid, gene10992-v1.0-hybrid, gene21916-v1.0-hybrid,
gene31928-v1.0-hybrid, gene06523-v1.0-hybrid, gene22530-v1.0-hybrid, gene11013-v1.0-hybrid, gene04234-v1.0-hybrid, gene24110-v1.0-hybrid, gene14665-v1.0-hybrid, gene31783-v1.0-hybrid, gene34149-v1.0-hybrid, gene08508-v1.0-hybrid, gene10739-v1.0-hybrid, gene24364-v1.0-hybrid, gene16219-v1.0-hybrid, gene24412-v1.0-hybrid, gene22999-v1.0-hybrid, gene29840-v1.0-hybrid, gene06584-v1.0-hybrid, gene04923-v1.0-hybrid, gene14721-v1.0-hybrid, gene01558-v1.0-hybrid, gene25303-v1.0-hybrid, gene30314-v1.0-hybrid, gene28389-v1.0-hybrid, gene00588-v1.0-hybrid, gene25717-v1.0-hybrid,
gene27872-v1.0-hybrid, gene18755-v1.0-hybrid, gene24599-v1.0-hybrid, gene26705-v1.0-hybrid, gene20462-v1.0-hybrid, gene02142-v1.0-hybrid, gene16314-v1.0-hybrid, gene23759-v1.0-hybrid, gene10261-v1.0-hybrid, gene30132-v1.0-hybrid, gene14274-v1.0-hybrid, gene34590-v1.0-hybrid, gene12649-v1.0-hybrid, gene16361-v1.0-hybrid, gene17754-v1.0-hybrid, gene10855-v1.0-hybrid, gene15892-v1.0-hybrid, gene07442-v1.0-hybrid, gene21768-v1.0-hybrid, gene32294-v1.0-hybrid, gene30674-v1.0-hybrid, gene15113-v1.0-hybrid, gene24076-v1.0-hybrid, gene24433-v1.0-hybrid, gene12923-v1.0-hybrid,
gene02413-v1.0-hybrid, gene02604-v1.0-hybrid, gene23665-v1.0-hybrid, gene26179-v1.0-hybrid, gene31261-v1.0-hybrid, gene16057-v1.0-hybrid, gene13790-v1.0-hybrid, gene12511-v1.0-hybrid, gene24226-v1.0-hybrid, gene25634-v1.0-hybrid, gene01900-v1.0-hybrid, gene03677-v1.0-hybrid, gene32018-v1.0-hybrid, gene26250-v1.0-hybrid, gene02037-v1.0-hybrid, gene21250-v1.0-hybrid, gene10878-v1.0-hybrid, gene08568-v1.0-hybrid, gene18710-v1.0-hybrid, gene16453-v1.0-hybrid, gene25377-v1.0-hybrid, gene10926-v1.0-hybrid, gene09433-v1.0-hybrid, gene32104-v1.0-hybrid, gene15225-v1.0-hybrid,
gene03188-v1.0-hybrid, gene03443-v1.0-hybrid, gene18312-v1.0-hybrid, gene08423-v1.0-hybrid, gene21211-v1.0-hybrid, gene12178-v1.0-hybrid, gene22052-v1.0-hybrid, gene08502-v1.0-hybrid, gene15157-v1.0-hybrid, gene20992-v1.0-hybrid, gene26318-v1.0-hybrid, gene16611-v1.0-hybrid, gene27672-v1.0-hybrid, gene00417-v1.0-hybrid, gene13675-v1.0-hybrid, gene22791-v1.0-hybrid, gene26981-v1.0-hybrid, gene28165-v1.0-hybrid, gene19940-v1.0-hybrid, gene29406-v1.0-hybrid, gene20043-v1.0-hybrid, gene10664-v1.0-hybrid, gene18182-v1.0-hybrid, gene12764-v1.0-hybrid, gene15077-v1.0-hybrid,
gene08905-v1.0-hybrid, gene25475-v1.0-hybrid, gene34583-v1.0-hybrid, gene00190-v1.0-hybrid, gene25965-v1.0-hybrid, gene21130-v1.0-hybrid, gene34546-v1.0-hybrid, gene02376-v1.0-hybrid, gene15163-v1.0-hybrid, gene25123-v1.0-hybrid, gene03212-v1.0-hybrid, gene25439-v1.0-hybrid, gene17187-v1.0-hybrid, gene28735-v1.0-hybrid, gene23090-v1.0-hybrid, gene10338-v1.0-hybrid, gene34529-v1.0-hybrid, gene24225-v1.0-hybrid, gene08202-v1.0-hybrid, gene19887-v1.0-hybrid, gene31931-v1.0-hybrid, gene34539-v1.0-hybrid, gene31738-v1.0-hybrid, gene06560-v1.0-hybrid, gene07626-v1.0-hybrid,
gene26789-v1.0-hybrid, gene05756-v1.0-hybrid, gene02459-v1.0-hybrid, gene29172-v1.0-hybrid, gene13471-v1.0-hybrid, gene34862-v1.0-hybrid, gene04500-v1.0-hybrid, gene09377-v1.0-hybrid, gene27903-v1.0-hybrid, gene09858-v1.0-hybrid, gene24067-v1.0-hybrid, gene13412-v1.0-hybrid, gene06894-v1.0-hybrid, gene17097-v1.0-hybrid, gene22861-v1.0-hybrid, gene12016-v1.0-hybrid, gene23993-v1.0-hybrid, gene25195-v1.0-hybrid, gene28710-v1.0-hybrid, gene14387-v1.0-hybrid, gene13010-v1.0-hybrid, gene30328-v1.0-hybrid, gene10726-v1.0-hybrid, gene01726-v1.0-hybrid, gene19538-v1.0-hybrid,
gene34239-v1.0-hybrid, gene20249-v1.0-hybrid, gene02173-v1.0-hybrid, gene16922-v1.0-hybrid, gene13253-v1.0-hybrid, gene19111-v1.0-hybrid, gene09055-v1.0-hybrid, gene06763-v1.0-hybrid, gene06160-v1.0-hybrid, gene24521-v1.0-hybrid, gene19974-v1.0-hybrid, gene27626-v1.0-hybrid, gene33816-v1.0-hybrid, gene22998-v1.0-hybrid, gene14699-v1.0-hybrid, gene16061-v1.0-hybrid, gene30442-v1.0-hybrid, gene10099-v1.0-hybrid, gene26159-v1.0-hybrid, gene28306-v1.0-hybrid, gene27748-v1.0-hybrid, gene26752-v1.0-hybrid, gene16159-v1.0-hybrid, gene02199-v1.0-hybrid, gene24602-v1.0-hybrid,
gene01983-v1.0-hybrid, gene04931-v1.0-hybrid, gene25332-v1.0-hybrid, gene16422-v1.0-hybrid, gene25748-v1.0-hybrid, gene12678-v1.0-hybrid, gene29068-v1.0-hybrid, gene16996-v1.0-hybrid, gene18617-v1.0-hybrid, gene34462-v1.0-hybrid, gene06101-v1.0-hybrid, gene06567-v1.0-hybrid, gene13060-v1.0-hybrid, gene17725-v1.0-hybrid, gene04801-v1.0-hybrid, gene06457-v1.0-hybrid, gene19575-v1.0-hybrid, gene12489-v1.0-hybrid, gene05753-v1.0-hybrid, gene02526-v1.0-hybrid, gene03779-v1.0-hybrid, gene31126-v1.0-hybrid, gene05318-v1.0-hybrid, gene14229-v1.0-hybrid, gene25081-v1.0-hybrid,
gene16355-v1.0-hybrid, gene22808-v1.0-hybrid, gene34366-v1.0-hybrid, gene25063-v1.0-hybrid, gene11829-v1.0-hybrid, gene28282-v1.0-hybrid, gene03710-v1.0-hybrid, gene31044-v1.0-hybrid, gene09512-v1.0-hybrid, gene27096-v1.0-hybrid, gene06879-v1.0-hybrid, gene09801-v1.0-hybrid, gene08910-v1.0-hybrid, gene26064-v1.0-hybrid, gene31896-v1.0-hybrid, gene27835-v1.0-hybrid, gene31662-v1.0-hybrid, gene00548-v1.0-hybrid, gene21449-v1.0-hybrid, gene28525-v1.0-hybrid, gene31009-v1.0-hybrid, gene05033-v1.0-hybrid, gene12197-v1.0-hybrid, gene02432-v1.0-hybrid, gene22563-v1.0-hybrid,
gene24631-v1.0-hybrid, gene31488-v1.0-hybrid, gene26916-v1.0-hybrid, gene06731-v1.0-hybrid, gene08564-v1.0-hybrid, gene19155-v1.0-hybrid, gene27890-v1.0-hybrid, gene32540-v1.0-hybrid, gene22784-v1.0-hybrid, gene19968-v1.0-hybrid, gene22461-v1.0-hybrid, gene17313-v1.0-hybrid, gene28261-v1.0-hybrid, gene09110-v1.0-hybrid, gene03133-v1.0-hybrid, gene15321-v1.0-hybrid, gene10415-v1.0-hybrid, gene06792-v1.0-hybrid, gene19856-v1.0-hybrid, gene19703-v1.0-hybrid, gene34687-v1.0-hybrid, gene18350-v1.0-hybrid, gene20472-v1.0-hybrid, gene04985-v1.0-hybrid, gene13421-v1.0-hybrid,
gene24452-v1.0-hybrid, gene00593-v1.0-hybrid, gene00624-v1.0-hybrid, gene14040-v1.0-hybrid, gene12198-v1.0-hybrid, gene06024-v1.0-hybrid, gene18594-v1.0-hybrid, gene06603-v1.0-hybrid, gene05461-v1.0-hybrid, gene04407-v1.0-hybrid, gene16487-v1.0-hybrid, gene19582-v1.0-hybrid, gene26446-v1.0-hybrid, gene25252-v1.0-hybrid, gene01959-v1.0-hybrid, gene05770-v1.0-hybrid, gene31204-v1.0-hybrid, gene28338-v1.0-hybrid, gene08902-v1.0-hybrid, gene30876-v1.0-hybrid, gene18225-v1.0-hybrid, gene03300-v1.0-hybrid, gene30117-v1.0-hybrid, gene25251-v1.0-hybrid, gene08190-v1.0-hybrid,
gene10077-v1.0-hybrid, gene26604-v1.0-hybrid, gene09036-v1.0-hybrid, gene18286-v1.0-hybrid, gene04900-v1.0-hybrid, gene00741-v1.0-hybrid, gene32224-v1.0-hybrid, gene11038-v1.0-hybrid, gene08487-v1.0-hybrid, gene02056-v1.0-hybrid, gene21309-v1.0-hybrid, gene32685-v1.0-hybrid, gene07801-v1.0-hybrid, gene03097-v1.0-hybrid, gene08557-v1.0-hybrid, gene26058-v1.0-hybrid, gene08608-v1.0-hybrid, gene23073-v1.0-hybrid, gene22194-v1.0-hybrid, gene10336-v1.0-hybrid, gene02472-v1.0-hybrid, gene05754-v1.0-hybrid, gene31998-v1.0-hybrid, gene26287-v1.0-hybrid, gene10605-v1.0-hybrid,
gene31243-v1.0-hybrid, gene28228-v1.0-hybrid, gene25770-v1.0-hybrid, gene04924-v1.0-hybrid, gene09098-v1.0-hybrid, gene22521-v1.0-hybrid, gene20603-v1.0-hybrid, gene10536-v1.0-hybrid, gene29704-v1.0-hybrid, gene25863-v1.0-hybrid, gene21214-v1.0-hybrid, gene17887-v1.0-hybrid, gene26945-v1.0-hybrid, gene08292-v1.0-hybrid, gene23451-v1.0-hybrid, gene14456-v1.0-hybrid, gene34347-v1.0-hybrid, gene30668-v1.0-hybrid, gene20368-v1.0-hybrid, gene00236-v1.0-hybrid, gene01958-v1.0-hybrid, gene27088-v1.0-hybrid, gene05651-v1.0-hybrid, gene22555-v1.0-hybrid, gene05893-v1.0-hybrid,
gene26346-v1.0-hybrid, gene26857-v1.0-hybrid, gene02104-v1.0-hybrid, gene19868-v1.0-hybrid, gene25196-v1.0-hybrid, gene17600-v1.0-hybrid, gene25851-v1.0-hybrid, gene14252-v1.0-hybrid, gene18185-v1.0-hybrid, gene23532-v1.0-hybrid, gene14794-v1.0-hybrid, gene20950-v1.0-hybrid, gene27076-v1.0-hybrid, gene22715-v1.0-hybrid, gene30571-v1.0-hybrid, gene10818-v1.0-hybrid, gene05415-v1.0-hybrid, gene21252-v1.0-hybrid, gene11264-v1.0-hybrid, gene15835-v1.0-hybrid, gene08163-v1.0-hybrid, gene03519-v1.0-hybrid, gene10618-v1.0-hybrid, gene26843-v1.0-hybrid, gene00141-v1.0-hybrid,
gene10854-v1.0-hybrid, gene11215-v1.0-hybrid, gene16582-v1.0-hybrid, gene28229-v1.0-hybrid, gene06847-v1.0-hybrid, gene21518-v1.0-hybrid, gene20087-v1.0-hybrid, gene25612-v1.0-hybrid, gene03757-v1.0-hybrid, gene26397-v1.0-hybrid, gene14022-v1.0-hybrid, gene12838-v1.0-hybrid, gene08581-v1.0-hybrid, gene28192-v1.0-hybrid, gene00677-v1.0-hybrid, gene28056-v1.0-hybrid, gene31128-v1.0-hybrid, gene25540-v1.0-hybrid, gene23175-v1.0-hybrid, gene09327-v1.0-hybrid, gene18756-v1.0-hybrid, gene07954-v1.0-hybrid, gene17477-v1.0-hybrid, gene29094-v1.0-hybrid, gene19598-v1.0-hybrid,
gene31379-v1.0-hybrid, gene23376-v1.0-hybrid, gene30032-v1.0-hybrid, gene22874-v1.0-hybrid, gene01133-v1.0-hybrid, gene25597-v1.0-hybrid, gene28651-v1.0-hybrid, gene00411-v1.0-hybrid, gene31404-v1.0-hybrid, gene10241-v1.0-hybrid, gene23350-v1.0-hybrid, gene25352-v1.0-hybrid, gene06167-v1.0-hybrid, gene01331-v1.0-hybrid, gene18462-v1.0-hybrid, gene26450-v1.0-hybrid, gene18326-v1.0-hybrid, gene01186-v1.0-hybrid, gene06319-v1.0-hybrid, gene19473-v1.0-hybrid, gene08018-v1.0-hybrid, gene25640-v1.0-hybrid, gene21807-v1.0-hybrid, gene04165-v1.0-hybrid, gene23592-v1.0-hybrid,
gene11469-v1.0-hybrid, gene18584-v1.0-hybrid, gene31502-v1.0-hybrid, gene18886-v1.0-hybrid, gene27451-v1.0-hybrid, gene32022-v1.0-hybrid, gene30082-v1.0-hybrid, gene19556-v1.0-hybrid, gene21455-v1.0-hybrid, gene11653-v1.0-hybrid, gene05677-v1.0-hybrid, gene33880-v1.0-hybrid, gene29905-v1.0-hybrid, gene09496-v1.0-hybrid, gene06006-v1.0-hybrid, gene02373-v1.0-hybrid, gene03621-v1.0-hybrid, gene26300-v1.0-hybrid, gene28458-v1.0-hybrid, gene02313-v1.0-hybrid, gene14522-v1.0-hybrid, gene13924-v1.0-hybrid, gene08512-v1.0-hybrid, gene14788-v1.0-hybrid, gene27020-v1.0-hybrid,
gene25030-v1.0-hybrid, gene14638-v1.0-hybrid, gene03169-v1.0-hybrid, gene26125-v1.0-hybrid, gene13260-v1.0-hybrid, gene29143-v1.0-hybrid, gene30250-v1.0-hybrid, gene12634-v1.0-hybrid, gene24046-v1.0-hybrid, gene03915-v1.0-hybrid, gene13606-v1.0-hybrid, gene05264-v1.0-hybrid, gene24367-v1.0-hybrid, gene24439-v1.0-hybrid, gene11900-v1.0-hybrid, gene11536-v1.0-hybrid, gene30733-v1.0-hybrid, gene30693-v1.0-hybrid, gene07363-v1.0-hybrid, gene11310-v1.0-hybrid, gene16390-v1.0-hybrid, gene31703-v1.0-hybrid, gene29603-v1.0-hybrid, gene29680-v1.0-hybrid, gene31927-v1.0-hybrid,
gene15172-v1.0-hybrid, gene17768-v1.0-hybrid, gene24284-v1.0-hybrid, gene05768-v1.0-hybrid, gene05175-v1.0-hybrid, gene07930-v1.0-hybrid, gene00614-v1.0-hybrid, gene27752-v1.0-hybrid, gene32138-v1.0-hybrid, gene19921-v1.0-hybrid, gene04571-v1.0-hybrid, gene15931-v1.0-hybrid, gene29731-v1.0-hybrid, gene19992-v1.0-hybrid, gene23749-v1.0-hybrid, gene20576-v1.0-hybrid, gene06297-v1.0-hybrid, gene06510-v1.0-hybrid, gene04883-v1.0-hybrid, gene12329-v1.0-hybrid, gene19014-v1.0-hybrid, gene10159-v1.0-hybrid, gene30439-v1.0-hybrid, gene13366-v1.0-hybrid, gene11380-v1.0-hybrid,
gene12732-v1.0-hybrid, gene03159-v1.0-hybrid, gene08656-v1.0-hybrid, gene34704-v1.0-hybrid, gene31744-v1.0-hybrid, gene26278-v1.0-hybrid, gene18944-v1.0-hybrid, gene08628-v1.0-hybrid, gene17556-v1.0-hybrid, gene09944-v1.0-hybrid, gene09125-v1.0-hybrid, gene01207-v1.0-hybrid, gene21615-v1.0-hybrid, gene34122-v1.0-hybrid, gene21612-v1.0-hybrid, gene34948-v1.0-hybrid, gene08733-v1.0-hybrid, gene25550-v1.0-hybrid, gene04218-v1.0-hybrid, gene03453-v1.0-hybrid, gene18800-v1.0-hybrid, gene13318-v1.0-hybrid, gene24029-v1.0-hybrid, gene09051-v1.0-hybrid, gene32633-v1.0-hybrid,
gene13388-v1.0-hybrid, gene29443-v1.0-hybrid, gene12205-v1.0-hybrid, gene17389-v1.0-hybrid, gene18056-v1.0-hybrid, gene26133-v1.0-hybrid, gene33996-v1.0-hybrid, gene27819-v1.0-hybrid, gene07631-v1.0-hybrid, gene14673-v1.0-hybrid, gene10368-v1.0-hybrid, gene29880-v1.0-hybrid, gene24553-v1.0-hybrid, gene16174-v1.0-hybrid, gene07898-v1.0-hybrid, gene12397-v1.0-hybrid, gene12596-v1.0-hybrid, gene25526-v1.0-hybrid, gene06113-v1.0-hybrid, gene28007-v1.0-hybrid, gene08367-v1.0-hybrid, gene14636-v1.0-hybrid, gene19785-v1.0-hybrid, gene23869-v1.0-hybrid, gene16040-v1.0-hybrid,
gene06636-v1.0-hybrid, gene34753-v1.0-hybrid, gene04256-v1.0-hybrid, gene27710-v1.0-hybrid, gene20389-v1.0-hybrid, gene22540-v1.0-hybrid, gene16624-v1.0-hybrid, gene28028-v1.0-hybrid, gene10094-v1.0-hybrid, gene06578-v1.0-hybrid, gene01440-v1.0-hybrid, gene30705-v1.0-hybrid, gene33406-v1.0-hybrid, gene12970-v1.0-hybrid, gene19953-v1.0-hybrid, gene18323-v1.0-hybrid, gene03668-v1.0-hybrid, gene26821-v1.0-hybrid, gene00582-v1.0-hybrid, gene17387-v1.0-hybrid, gene14441-v1.0-hybrid, gene01504-v1.0-hybrid, gene18342-v1.0-hybrid, gene29782-v1.0-hybrid, gene34217-v1.0-hybrid,
gene09700-v1.0-hybrid, gene16625-v1.0-hybrid, gene18023-v1.0-hybrid, gene13649-v1.0-hybrid, gene01325-v1.0-hybrid, gene24851-v1.0-hybrid, gene23842-v1.0-hybrid, gene17716-v1.0-hybrid, gene28774-v1.0-hybrid, gene34647-v1.0-hybrid, gene10153-v1.0-hybrid, gene12019-v1.0-hybrid, gene05224-v1.0-hybrid, gene03210-v1.0-hybrid, gene25452-v1.0-hybrid, gene17383-v1.0-hybrid, gene20737-v1.0-hybrid, gene22635-v1.0-hybrid, gene06701-v1.0-hybrid, gene26308-v1.0-hybrid, gene30090-v1.0-hybrid, gene28616-v1.0-hybrid, gene34340-v1.0-hybrid, gene34100-v1.0-hybrid, gene11012-v1.0-hybrid,
gene12790-v1.0-hybrid, gene34136-v1.0-hybrid, gene19591-v1.0-hybrid, gene03047-v1.0-hybrid, gene17711-v1.0-hybrid, gene30231-v1.0-hybrid, gene34775-v1.0-hybrid, gene34596-v1.0-hybrid, gene28119-v1.0-hybrid, gene02358-v1.0-hybrid, gene27683-v1.0-hybrid, gene09734-v1.0-hybrid, gene31707-v1.0-hybrid, gene00835-v1.0-hybrid, gene34542-v1.0-hybrid, gene27354-v1.0-hybrid, gene24568-v1.0-hybrid, gene15300-v1.0-hybrid, gene25953-v1.0-hybrid, gene17091-v1.0-hybrid, gene18422-v1.0-hybrid, gene23594-v1.0-hybrid, gene24605-v1.0-hybrid, gene03200-v1.0-hybrid, gene23447-v1.0-hybrid,
gene06801-v1.0-hybrid, gene13665-v1.0-hybrid, gene05624-v1.0-hybrid, gene22922-v1.0-hybrid, gene21637-v1.0-hybrid, gene12763-v1.0-hybrid, gene20931-v1.0-hybrid, gene24764-v1.0-hybrid, gene11212-v1.0-hybrid, gene10651-v1.0-hybrid, gene03326-v1.0-hybrid, gene15900-v1.0-hybrid, gene26845-v1.0-hybrid, gene05370-v1.0-hybrid, gene26556-v1.0-hybrid, gene21331-v1.0-hybrid, gene21218-v1.0-hybrid, gene01142-v1.0-hybrid, gene29356-v1.0-hybrid, gene16794-v1.0-hybrid, gene17275-v1.0-hybrid, gene18357-v1.0-hybrid, gene27111-v1.0-hybrid, gene12344-v1.0-hybrid, gene29301-v1.0-hybrid,
gene14424-v1.0-hybrid, gene18615-v1.0-hybrid, gene30889-v1.0-hybrid, gene21504-v1.0-hybrid, gene09173-v1.0-hybrid, gene02240-v1.0-hybrid, gene24034-v1.0-hybrid, gene24495-v1.0-hybrid, gene30375-v1.0-hybrid, gene30021-v1.0-hybrid, gene24632-v1.0-hybrid, gene02306-v1.0-hybrid, gene28660-v1.0-hybrid, gene09614-v1.0-hybrid, gene16249-v1.0-hybrid, gene12980-v1.0-hybrid, gene09666-v1.0-hybrid, gene31551-v1.0-hybrid, gene24146-v1.0-hybrid, gene16950-v1.0-hybrid, gene26590-v1.0-hybrid, gene27892-v1.0-hybrid, gene30145-v1.0-hybrid, gene20970-v1.0-hybrid, gene28503-v1.0-hybrid,
gene27559-v1.0-hybrid, gene33868-v1.0-hybrid, gene20250-v1.0-hybrid, gene13739-v1.0-hybrid, gene07415-v1.0-hybrid, gene21517-v1.0-hybrid, gene21438-v1.0-hybrid, gene30718-v1.0-hybrid, gene11773-v1.0-hybrid, gene28657-v1.0-hybrid, gene06625-v1.0-hybrid, gene02524-v1.0-hybrid, gene15154-v1.0-hybrid, gene21813-v1.0-hybrid, gene05607-v1.0-hybrid, gene07531-v1.0-hybrid, gene05668-v1.0-hybrid, gene13505-v1.0-hybrid, gene10970-v1.0-hybrid, gene27529-v1.0-hybrid, gene25297-v1.0-hybrid, gene24249-v1.0-hybrid, gene18207-v1.0-hybrid, gene19475-v1.0-hybrid, gene32129-v1.0-hybrid,
gene08287-v1.0-hybrid, gene02491-v1.0-hybrid, gene11333-v1.0-hybrid, gene26224-v1.0-hybrid, gene12455-v1.0-hybrid, gene23086-v1.0-hybrid, gene11542-v1.0-hybrid, gene02690-v1.0-hybrid, gene22575-v1.0-hybrid, gene25454-v1.0-hybrid, gene11314-v1.0-hybrid, gene13952-v1.0-hybrid, gene04869-v1.0-hybrid, gene27638-v1.0-hybrid, gene10826-v1.0-hybrid, gene12374-v1.0-hybrid, gene11331-v1.0-hybrid, gene15823-v1.0-hybrid, gene18935-v1.0-hybrid, gene11769-v1.0-hybrid, gene00100-v1.0-hybrid, gene14106-v1.0-hybrid, gene16062-v1.0-hybrid, gene03916-v1.0-hybrid, gene30052-v1.0-hybrid,
gene31196-v1.0-hybrid, gene31721-v1.0-hybrid, gene22720-v1.0-hybrid, gene13561-v1.0-hybrid, gene11213-v1.0-hybrid, gene11951-v1.0-hybrid, gene23797-v1.0-hybrid, gene09148-v1.0-hybrid, gene25558-v1.0-hybrid, gene21545-v1.0-hybrid, gene10292-v1.0-hybrid, gene06164-v1.0-hybrid, gene15739-v1.0-hybrid, gene14941-v1.0-hybrid, gene24797-v1.0-hybrid, gene13002-v1.0-hybrid, gene05425-v1.0-hybrid, gene10167-v1.0-hybrid, gene01261-v1.0-hybrid, gene00890-v1.0-hybrid, gene01684-v1.0-hybrid, gene25976-v1.0-hybrid, gene20390-v1.0-hybrid, gene18324-v1.0-hybrid, gene30085-v1.0-hybrid,
gene11903-v1.0-hybrid, gene33977-v1.0-hybrid, gene12632-v1.0-hybrid, gene06893-v1.0-hybrid, gene27941-v1.0-hybrid, gene30369-v1.0-hybrid, gene13910-v1.0-hybrid, gene09249-v1.0-hybrid, gene26343-v1.0-hybrid, gene13420-v1.0-hybrid, gene00387-v1.0-hybrid, gene02314-v1.0-hybrid, gene30508-v1.0-hybrid, gene27378-v1.0-hybrid, gene31681-v1.0-hybrid, gene03591-v1.0-hybrid, gene06873-v1.0-hybrid, gene23632-v1.0-hybrid, gene34443-v1.0-hybrid, gene00746-v1.0-hybrid, gene20856-v1.0-hybrid, gene30575-v1.0-hybrid, gene25627-v1.0-hybrid, gene00104-v1.0-hybrid, gene27461-v1.0-hybrid,
gene26829-v1.0-hybrid, gene32440-v1.0-hybrid, gene19914-v1.0-hybrid, gene22305-v1.0-hybrid, gene19209-v1.0-hybrid, gene28131-v1.0-hybrid, gene04498-v1.0-hybrid, gene31978-v1.0-hybrid, gene29754-v1.0-hybrid, gene24108-v1.0-hybrid, gene15342-v1.0-hybrid, gene05499-v1.0-hybrid, gene18951-v1.0-hybrid, gene20296-v1.0-hybrid, gene34683-v1.0-hybrid, gene31512-v1.0-hybrid, gene08162-v1.0-hybrid, gene11349-v1.0-hybrid, gene16299-v1.0-hybrid, gene12922-v1.0-hybrid, gene13315-v1.0-hybrid, gene13959-v1.0-hybrid, gene03862-v1.0-hybrid, gene10775-v1.0-hybrid, gene03577-v1.0-hybrid,
gene23531-v1.0-hybrid, gene23796-v1.0-hybrid, gene29089-v1.0-hybrid, gene09898-v1.0-hybrid, gene03739-v1.0-hybrid, gene24562-v1.0-hybrid, gene09556-v1.0-hybrid, gene27032-v1.0-hybrid, gene34872-v1.0-hybrid, gene21485-v1.0-hybrid, gene24591-v1.0-hybrid, gene13466-v1.0-hybrid, gene23117-v1.0-hybrid, gene25388-v1.0-hybrid, gene11837-v1.0-hybrid, gene10679-v1.0-hybrid, gene10731-v1.0-hybrid, gene09775-v1.0-hybrid, gene02469-v1.0-hybrid, gene01234-v1.0-hybrid, gene05117-v1.0-hybrid, gene00090-v1.0-hybrid, gene05464-v1.0-hybrid, gene31925-v1.0-hybrid, gene30891-v1.0-hybrid
